Organism: Ananas comosus

Inferred computationally, by protein orthology, from the curated rice pathway; names of forms and residue numbers follow that pathway's proteins.

Steps, following the curated links (steps without a link are placed after those that make their inputs), forming a cycle whose starting point here is arbitrary:

Step 1. UTP--glucose-1-phosphate uridylyltransferase
Reaction: PPi + UDP-Glc => G1P + UTP
Location: cytosol
Enzyme or catalyst: Aco018378.1.path1, UTP:glucose-1-phosphate uridylyltransferase activity (EC 2.7.7.9)
Where:
  UDP-Glc = UDP-alpha-D-glucose(2-)
  G1P = alpha-D-glucose 1-phosphate(2-)
Follows, from another pathway: Phosphoglucomutase
Next: step 3, step 2
Leads on, in another pathway, to: Phosphoglucomutase; Sucrose-phosphate synthase; Phosphoglucomutase (plastid stroma)

Step 2. UDP-glucose 4-epimerase
Reaction: UDP-Gal => UDP-Glc
Location: cytosol
Enzyme or catalyst: UDP-glucose 4-epimerase, UDP-glucose 4-epimerase activity (EC 5.1.3.2)
Where:
  UDP-Gal = UDP-alpha-D-galactose(2-)
  UDP-glucose 4-epimerase = any of Aco023409.1.path1, Aco020658.1.path1
Next: step 3, step 1

Step 3. Sucrose synthase
Reaction: Fru + UDP-Glc => Suc + UDP
Location: cytosol
Enzyme or catalyst: sucrose synthase, sucrose synthase activity (EC 2.4.1.13)
Where:
  Fru = D-fructose
  Suc = sucrose
  sucrose synthase = any of LOC109714349, Aco006349.1.path1, LOC109717643
Next: step 1

Step 4. Galactokinase
Reaction: ATP + Gal => Gal1P + ADP
Location: cytosol
Enzyme or catalyst: Homologues of GHMP kinases ATP-binding protein (LOC_OS03G61710.1), galactokinase activity (EC 2.7.1.6)
Where:
  Gal = aldehydo-D-galactose
  Gal1P = alpha-D-galactose 1-phosphate
  Homologues of GHMP kinases ATP-binding protein (LOC_OS03G61710.1) = any of LOC109708363, LOC109718842

Members (8): Aco006349.1.path1, Aco018378.1.path1, Aco020658.1.path1, Aco023409.1.path1, LOC109708363, LOC109714349, LOC109717643, LOC109718842

Name of the pathway: Galactose degradation II
Plant Reactome R-ACO-1119452; GO: beta-D-galactose catabolic process via UDP-galactose, Leloir pathway (GO:0033499)

Parent pathway: Carbohydrate metabolism